Pathway: Exopolysaccharide biosynthesis - Cryobacterium sp. LW097
KEGG pathway cry00543
Organism: Cryobacterium sp. LW097 (Prokaryotes > Bacteria > Actinomycetota > Cryobacterium)
Projected from a reference pathway through KEGG orthologs, so not all of it need apply to this organism.
Class: Metabolism > Glycan biosynthesis and metabolism

## Genes
* B7495_04065: undecaprenyl-phosphate alpha-N-acetylglucosaminyl 1-phosphate transferase [K02851; EC 2.7.8.33, 2.7.8.35]
* cysE (B7495_04040): serine O-acetyltransferase [K00640; EC 2.3.1.30]
* B7495_04605: glycosyl transferase family 2 [K16557; EC 2.4.-.-]
